Organism: Paenisporosarcina cavernae K2R23-3, genome GCF_003595195.1 (Bacilli); 8 of 12 orthologous groups of one pathway present.

- MenF, Isochorismate synthase (COG1169; EC 5.4.4.2): D3873_RS08460 (WP_119883661.1, 459 aa)
- MenD, 2-succinyl-5-enolpyruvyl-6-hydroxy-3-cyclohexene-1-carboxylate synthase (COG1165; EC 2.2.1.9): D3873_RS08455 (WP_119883660.1, 565 aa)
- MenH, 2-succinyl-6-hydroxy-2,4-cyclohexadiene-1-carboxylate synthase (COG0596; EC 4.2.99.20): D3873_RS00640 (WP_119882192.1, 273 aa), D3873_RS01545 (WP_119882361.1, 260 aa), D3873_RS03095 (WP_119882645.1, 267 aa), D3873_RS08450 (WP_162920170.1, 279 aa), D3873_RS10895 (WP_119884046.1, 259 aa), D3873_RS13590 (WP_238473766.1, 139 aa)
- MenE/FadK, O-succinylbenzoic acid-CoA ligase (COG0318; EC 6.2.1.26): D3873_RS07780 (WP_119883536.1, 566 aa), D3873_RS08440 (WP_119883657.1, 474 aa), D3873_RS09825 (WP_119883871.1, 517 aa), D3873_RS10665 (WP_119884005.1, 465 aa)
- MenB, 1,4-dihydroxy-2-naphthoyl-CoA synthase (COG0447; EC 4.1.3.36): D3873_RS08445 (WP_119883658.1, 272 aa)
- FadM, 1,4-dihydroxy-2-naphthoyl-CoA hydrolase (COG0824; EC 3.1.2.28): D3873_RS06160 (WP_119883226.1, 141 aa), D3873_RS07715 (WP_205536252.1, 149 aa)
- MenA, 1,4-dihydroxy-2-naphthoate polyprenyltransferase (COG1575; EC 2.5.1.74): D3873_RS08465 (WP_119883662.1, 303 aa)
- MtnN, Futalosine hydrolase (COG0775; EC 3.2.2.26): D3873_RS07255 (WP_119883436.1, 233 aa)
Not found in this genome: MenC (COG1441), MqnA (COG1427), Add (COG1816), MqnD (COG2107)

Pathway or system: Menaquinone biosynthesis.
